ZNF322: predicted functional interactions
Reactome functional interaction network. Organism: Homo sapiens.

ZNF322 has a predicted functional interaction (classifier score) with OVOL3 (0.89), PEG3 (0.89), SCRT1 (0.89), SNAI3 (0.89), ZBTB11 (0.89), ZBTB48 (0.89), ZFP2 (0.89), ZFP3 (0.91), ZFP30 (0.89), ZFP37 (0.91), ZFP41 (0.89), ZFP57 (0.89), ZFP69 (0.89), ZFP69B (0.89), ZFP82 (0.90), ZFY (0.89), ZIM3 (0.89), ZKSCAN1 (0.89), ZKSCAN4 (0.90), ZKSCAN7 (0.89), ZKSCAN8 (0.92), ZNF100 (0.91), ZNF117 (0.89), ZNF141 (0.89), ZNF165 (0.89), ZNF169 (0.88), ZNF17 (0.89), ZNF18 (0.89), ZNF180 (0.88), ZNF181 (0.89), ZNF182 (0.89), ZNF184 (0.92), ZNF19 (0.91), ZNF2 (0.89), ZNF20 (0.90), ZNF202 (0.89), ZNF213 (0.89), ZNF215 (0.89), ZNF221 (0.88), ZNF222 (0.89), ZNF224 (0.89), ZNF225 (0.89), ZNF232 (0.89), ZNF239 (0.89), ZNF248 (0.91), ZNF25 (0.89), ZNF251 (0.90), ZNF263 (0.89), ZNF275 (0.89), ZNF28 (0.88), ZNF284 (0.88), ZNF287 (0.92), ZNF316 (0.89), ZNF317 (0.89), ZNF35 (0.89), ZNF354C (0.89), ZNF358 (0.89), ZNF382 (0.92), ZNF383 (0.91), ZNF391 (0.89), ZNF394 (0.89), ZNF396 (0.91), ZNF397 (0.90), ZNF416 (0.89), ZNF43 (0.89), ZNF430 (0.88), ZNF431 (0.88), ZNF436 (0.92), ZNF444 (0.89), ZNF446 (0.89), ZNF449 (0.90), ZNF479 (0.89), ZNF485 (0.89), ZNF486 (0.91), ZNF490 (0.90), ZNF491 (0.91), ZNF492 (0.89), ZNF497 (0.91), ZNF500 (0.89), ZNF501 (0.88), ZNF506 (0.88), ZNF510 (0.90), ZNF514 (0.89), ZNF519 (0.89), ZNF529 (0.89), ZNF534 (0.89), ZNF547 (0.89), ZNF554 (0.91), ZNF556 (0.89), ZNF557 (0.89), ZNF558 (0.89), ZNF560 (0.89), ZNF562 (0.89), ZNF566 (0.89), ZNF571 (0.89), ZNF575 (0.91), ZNF582 (0.89), ZNF584 (0.89), ZNF596 (0.89), ZNF597 (0.89), ZNF606 (0.89), ZNF613 (0.89), ZNF615 (0.89), ZNF619 (0.88), ZNF620 (0.89), ZNF621 (0.91), ZNF626 (0.88), ZNF628 (0.89), ZNF630 (0.89), ZNF641 (0.88), ZNF646 (0.88), ZNF648 (0.89), ZNF653 (0.89), ZNF654 (0.88), ZNF660 (0.89), ZNF664 (0.89), ZNF665 (0.89), ZNF669 (0.88), ZNF672 (0.89), ZNF674 (0.88), ZNF676 (0.89), ZNF680 (0.88), ZNF682 (0.89), ZNF683 (0.89), ZNF684 (0.89), ZNF692 (0.88), ZNF697 (0.89), ZNF70 (0.89), ZNF701 (0.89), ZNF705A (0.89), ZNF705G (0.89), ZNF708 (0.89), ZNF713 (0.91), ZNF714 (0.89), ZNF716 (0.89), ZNF718 (0.88), ZNF726 (0.89), ZNF730 (0.89), ZNF732 (0.89), ZNF736 (0.89), ZNF737 (0.88), ZNF749 (0.89), ZNF75A (0.89), ZNF75D (0.89), ZNF764 (0.89), ZNF77 (0.89), ZNF770 (0.90), ZNF778 (0.88), ZNF787 (0.89), ZNF80 (0.89).
ZNF322 has a predicted functional interaction (classifier score) with ZNF808 (0.89), ZNF829 (0.89), ZNF83 (0.89), ZNF835 (0.91), ZNF875 (0.90), ZNF883 (0.89), ZNF891 (0.89), ZNF90 (0.91), ZNF92 (0.90), ZNF98 (0.89), ZSCAN16 (0.89), ZSCAN2 (0.89), ZSCAN20 (0.92), ZSCAN22 (0.91), ZSCAN25 (0.91), ZSCAN26 (0.93), ZSCAN29 (0.88), ZSCAN30 (0.89), ZSCAN31 (0.89), ZSCAN32 (0.88), ZSCAN4 (0.91), ZSCAN5A (0.89), ZSCAN5B (0.89), ZSCAN9 (0.91).